Pathway: Asthma - Phascolarctos cinereus (koala)
KEGG pathway pcw05310
Organism: Phascolarctos cinereus (koala) (Eukaryotes > Animals > Mammals > other Metatheria)
Genes are placed on KEGG's reference pathway by orthology. The organism may not use every step.
Class: Human Diseases > Immune disease

Asthma is a complex syndrome with many clinical phenotypes in both adults and children. Its major characteristics include a variable degree of airflow obstruction, bronchial hyperresponsiveness, and airway inflammation. Inhaled allergens encounter antigen presenting cells (APC) that line the airway. Upon recognition of the antigen and activation by APC, naive T cells differentiate into TH2 cells. Activated TH2 stimulate the formation of IgE by B cells. IgE molecules bind to IgE receptors located on mast cells. The crosslinking of mast-cell-bound IgE by allergens leads to the release of biologically active mediators (histamine, leukotrienes) by means of degranulation and, so, to the immediate symptoms of allergy. Mast cells also release chemotactic factors that contribute to the recruitment of inflammatory cells, particularly eosinophils, whose proliferation and differentiation from bone marrow progenitors is promoted by IL-5. The activation of eosinophils leads to release of toxic granules and oxygen free radicals that lead to tissue damage and promote the development of chronic inflammation.

## Interactions and regulation (reference wiring, genes placed by orthology)
* CD40LG activates CD40.
* LOC110214297/LOC110214304 binds FCER1A/MS4A2/FCER1G.

## Genes
* TNF (110199397): tumor necrosis factor [K03156]
* CD40 (110193707): tumor necrosis factor receptor superfamily member 5 isoform X1 [K03160]
* CD40LG (110197721): CD40 ligand [K03161]
* IL5 (110211821): interleukin-5 [K05428]
* IL4 (110211817): interleukin-4 [K05430]
* IL9 (110211673): LOW QUALITY PROTEIN: interleukin-9 [K05432]
* IL13 (110211655): interleukin-13 [K05435]
* IL10 (110219537): interleukin-10 [K05443]
* 110199338: rano class II histocompatibility antigen, A beta chain-like isoform X1 [K06752]
* 110199339: HLA class II histocompatibility antigen, DQ beta 2 chain-like [K06752]
* 110199388: H-2 class II histocompatibility antigen, A-R alpha chain-like [K06752]
* 110199389: mamu class II histocompatibility antigen, DR alpha chain-like [K06752]
* 110199403: rano class II histocompatibility antigen, A beta chain-like [K06752]
* 110199459: HLA class II histocompatibility antigen, DM beta chain isoform X1 [K06752]
* 110199460: HLA class II histocompatibility antigen, DM alpha chain isoform X1 [K06752]
* 110201282: H-2 class II histocompatibility antigen, E-S beta chain-like [K06752]
* 110203296: DLA class II histocompatibility antigen, DR-1 beta chain-like [K06752]
* 110204537: DLA class II histocompatibility antigen, DR-1 beta chain-like [K06752]
* LOC110214297 (110214297): immunoglobulin heavy chain [K06856]
* LOC110214304 (110214304): immunoglobulin heavy chain [K06856]
* FCER1G (110197937): high affinity immunoglobulin epsilon receptor subunit gamma [K07983]
* FCER1A (110201880): high affinity immunoglobulin epsilon receptor subunit alpha [K08089]
* MS4A2 (110200744): high affinity immunoglobulin epsilon receptor subunit beta [K08090]
* 110199503: bone marrow proteoglycan [K10786]
* EPX (110212147): eosinophil peroxidase [K10788; EC 1.11.1.7]
